One subsystem of Path2Models BMID000000141970, a genome-scale metabolic model of Cryptosporidium hominis TU502: 15 reactions and 11 genes.
The model assigns no subsystems; reactions are grouped by the KEGG pathway of their KEGG reaction, so a group may be only a fragment of its pathway. Arrows are two-way because the pipeline did not curate directions.

1. UDPglucose:D-glucose-6-phosphate 1-alpha-D-glucosyltransferase, EC 2.4.1.15
   H(+) + UDP + alpha,alpha-trehalose 6-phosphate(2-) <-> alpha-D-glucose 6-phosphate(2-) + UDP-D-glucose(2-)  (intracellular)
   Genes: Chro.80565

2. alpha-D-Glucose 6-phosphate ketol-isomerase, EC 5.3.1.9
   beta-D-fructofuranose 6-phosphate(2-) <-> alpha-D-glucose 6-phosphate(2-)  (intracellular)
   Genes: Chro.20336 or MetaCyc_CHRO_20336_MONOMER

3. alpha-D-Glucose 1-phosphate 1,6-phosphomutase, EC 5.4.2.10, 5.4.2.2, 5.4.2.5, 5.4.2.6, 5.4.2.8
   alpha-D-glucose 6-phosphate(2-) <-> alpha-D-glucose 1-phosphate(2-)  (intracellular)
   Genes: Chro.20343 or MetaCyc_CHRO_20343_MONOMER

4. 1,4-alpha-D-Glucan:orthophosphate alpha-D-glucosyltransferase, EC 2.4.1.1
   linear maltodextrin + alpha-D-glucose 1-phosphate(2-) <-> starch + phosphate  (intracellular)
   Genes: Chro.60284

5. 1,4-alpha-D-Glucan:1,4-alpha-D-glucan 6-alpha-D-(1,4-alpha-D-glucano)-transferase, EC 2.4.1.18
   linear maltodextrin <-> starch  (intracellular)
   Genes: Chro.60381

6. UTP:alpha-D-glucose-1-phosphate uridylyltransferase, EC 2.7.7.9
   H(+) + diphosphate(3-) + UDP-D-glucose(2-) <-> H(+) + UTP (3-) + alpha-D-glucose 1-phosphate(2-)  (intracellular)

7. ATP:alpha-D-glucose-1-phosphate adenylyltransferase, EC 2.7.7.27
   H(+) + ATP + alpha-D-glucose 1-phosphate(2-) <-> diphosphate(3-) + ADP-D-glucose  (intracellular)
   Genes: MetaCyc_CHRO_20192_MONOMER

8. ATP:alpha-D-glucose 6-phosphotransferase, EC 2.7.1.1, 2.7.1.2
   H(+) + alpha-D-glucose 6-phosphate(2-) + ADP <-> ATP + alpha-D-glucose  (intracellular)
   Genes: Chro.60435

9. alpha-D-Glucose 6-phosphate phosphohydrolase, EC 3.1.3.9
   H2O + alpha-D-glucose 6-phosphate(2-) <-> phosphate + alpha-D-glucose  (intracellular)
   Genes: Chro.60435

10. UDP-glucose:NAD+ 6-oxidoreductase, EC 1.1.1.22
   H2O + UDP-D-glucose(2-) + 2 NAD(+) <-> 3 H(+) + 2 NADH(2-) + UDP-alpha-D-glucuronate(3-)  (intracellular)
   Genes: Chro.80111

11. UDP-glucose:D-fructose 2-alpha-D-glucosyltransferase, EC 2.4.1.13
   H(+) + sucrose + UDP <-> beta-D-fructofuranose + UDP-D-glucose(2-)  (intracellular)

12. ATP:D-fructose 6-phosphotransferase, EC 2.7.1.1, 2.7.1.4
   H(+) + ADP + beta-D-fructofuranose 6-phosphate(2-) <-> beta-D-fructofuranose + ATP  (intracellular)
   Genes: Chro.60435

13. UDP-glucose:D-fructose-6-phosphate 2-alpha-D-glucosyltransferase, EC 2.4.1.14
   H(+) + sucrose 6(F)-phosphate(2-) + UDP <-> UDP-D-glucose(2-) + beta-D-fructofuranose 6-phosphate(2-)  (intracellular)

14. Trehalose-6-phosphate phosphohydrolase, EC 3.1.3.12
   H2O + alpha,alpha-trehalose 6-phosphate(2-) <-> alpha,alpha-trehalose + phosphate  (intracellular)
   Genes: Chro.80565

15. sucrose-6F-phosphate phosphohydrolase, EC 3.1.3.24
   sucrose + phosphate <-> sucrose 6(F)-phosphate(2-) + H2O  (intracellular)
   Genes: MetaCyc_CHRO_60329_MONOMER

Subsystem: Starch and sucrose metabolism